ROS detoxification in Enterococcus faecalis ERR2221223
Subsystem of AGORA2 Enterococcus faecalis ERR2221223, a genome-scale metabolic model of Enterococcus faecalis ERR2221223, version 2.01. It holds 3 reactions and 3 genes.

reaction | equation | compartment | EC | gene rule | PMID
SPODM: Superoxide Dismutase | 2 H+ + 2 superoxide → Hydrogen peroxide + O2 | cytosol | 1.15.1.1 | ERR2221223.contigs.RAST.CDS.958 | -
THIORDXi: hydrogen peroxide reductase (thioredoxin) | Hydrogen peroxide + Reduced thioredoxin → 2 H2O + Oxidized thioredoxin | cytosol | 1.11.1.7 | ERR2221223.contigs.RAST.CDS.2568 | -
r0010: Hydrogen-Peroxide:Hydrogen-Peroxide Oxidoreductase Ec:1.11.1.6 | 2 Hydrogen peroxide → 2 H2O + O2 | cytosol | 1.11.1.6 | ERR2221223.contigs.RAST.CDS.2450 | -

Genes: ERR2221223.contigs.RAST.CDS.958, ERR2221223.contigs.RAST.CDS.2568, ERR2221223.contigs.RAST.CDS.2450